# Phosphotransferase system (PTS) - Halomonas halophila
KEGG pathway hhao02060
Organism: Halomonas halophila (Prokaryotes > Bacteria > other Gammaproteobacteria > Halomonas)
The steps and any description are KEGG's general ones. This genome's genes are matched to them by orthology.
Class: Environmental Information Processing > Membrane transport

The phosphoenolpyruvate (PEP)-dependent phosphotransferase system (PTS) is a major mechanism used by bacteria for uptake of carbohydrates, particularly hexoses, hexitols, and disaccharides, where the source of energy is from PEP. The PTS consists of two general components, enzyme I (EI) and histidine phosphocarrier protein (HPr), and of membrane-bound sugar specific permeases (enzymes II). Each enzyme II (EII) complex consists of one or two hydrophobic integral membrane domains (domains C and D) and two hydrophilic domains (domains A and B). EII complexes may exist as distinct proteins or as a single multidomain protein. The PTS catalyzes the uptake of carbohydrates and their conversion into their respective phosphoesters during transport. There are four successive phosphoryl transfers in the PTS. Initial autophosphorylation of EI, using PEP as a substrate, is followed by transfer of the phosphoryl group from EI to HPr. EIIA catalyzes the self-phosphoryl transfer from HPr after which the phosphoryl group is transferred to histidine or cysteine residues of EIIB. The sugar is transported through the membrane-bound EIIC and is phosphorylated by the appropriate sugar-specific EIIB.

Interactions and regulation (reference wiring, genes placed by orthology):
  Key: -> activation, -| inhibition, => induced expression, =| repressed expression, --- binding, -+- dissociation, ..> indirect effect, -/- lost interaction, ... state change.
  ptsP -> QWG60_03635 [fruA] (phosphorylation)
  pfkB is linked to beta-D-Fructose 1,6-bisphosphate (relation type not given)
  ptsP -> QWG60_11090 [ptsO] (phosphorylation)
  QWG60_11090 [ptsO] -> QWG60_11080 [ptsN] (phosphorylation)
  Nitrogen is linked to QWG60_11080 [ptsN] (relation type not given)

Genes:
  ptsP (QWG60_03645): phosphoenolpyruvate--protein phosphotransferase [K23993; EC 2.7.3.9, 2.7.1.202]
  QWG60_03635: PTS fructose-like transporter subunit IIB [K02770; EC 2.7.1.202]
  pfkB (QWG60_03640): 1-phosphofructokinase [K00882; EC 2.7.1.56]
  ptsP (QWG60_03980): phosphoenolpyruvate--protein phosphotransferase [K08484; EC 2.7.3.9]
  QWG60_11090: HPr family phosphocarrier protein [K08485]
  QWG60_11080: PTS sugar transporter subunit IIA [K02806; EC 2.7.1.-]
